EIF5A hypusination in Callipepla squamata

Class: Protein modification. Proteins placed by automatic annotation (unreviewed entries).

Member: deoxyhypusine monooxygenase (EC 1.14.99.29). Genes: DOHH (ASZ78_008090, A0A226MXD5)
  [eIF5A protein]-deoxyhypusine + AH2 + O2 = [eIF5A protein]-hypusine + A + H2O [RHEA:14101]
